Organism: Nitrosomonas oligotropha. Proteins placed by automatic annotation (unreviewed entries).

Member: glucose-1-phosphate adenylyltransferase (EC 2.7.7.27). Genes: glgC (SAMN05216333_1107, A0A1H8PSU4)
  alpha-D-glucose 1-phosphate + ATP + H(+) = ADP-alpha-D-glucose + diphosphate [RHEA:12120]
Member: starch synthase (EC 2.4.1.21). Genes: glgA (SAMN05216333_11011, A0A1H8PTH6)
  [(1->4)-alpha-D-glucosyl](n) + ADP-alpha-D-glucose = [(1->4)-alpha-D-glucosyl](n+1) + ADP + H(+) [RHEA:18189]
Other members. Genes: glgB (SAMN05216333_1106, A0A1H8PSQ9)

Pathway: glycogen biosynthesis (glycan biosynthesis) in Nitrosomonas oligotropha.
